A KEGG organism pathway
Organism: Agelaius tricolor (tricolored blackbird) (Eukaryotes > Animals > Birds > Passeriformes)
Projected from a reference pathway through KEGG orthologs, so not all of it need apply to this organism.
Only part of this genome's gene assignments is listed here.

Reaction sequence 1:
1) D-Galactose <=> alpha-D-Galactose (R10619, EC 5.1.3.3). Catalysed by aldose 1-epimerase: GALM (139588450).
2) alpha-D-Galactose => alpha-D-Galactose 1-phosphate. ATP + alpha-D-Galactose <=> ADP + alpha-D-Galactose 1-phosphate (R01092, EC 2.7.1.6). Catalysed by galactokinase: GALK1 (139602694).
3) alpha-D-Galactose 1-phosphate + UDP-glucose <=> UDP-alpha-D-galactose + D-Glucose 1-phosphate. UDP-glucose + alpha-D-Galactose 1-phosphate <=> D-Glucose 1-phosphate + UDP-alpha-D-galactose (R00955, EC 2.7.7.12). Catalysed by UDPglucose--hexose-1-phosphate uridylyltransferase: GALT (139589336).
4) UDP-alpha-D-galactose <=> UDP-glucose. UDP-glucose <=> UDP-alpha-D-galactose (R00291, EC 5.1.3.2). Catalysed by UDP-glucose 4-epimerase: GALE (139602920).

Further reactions:
D-Galactose <=> Galactitol. D-Galactose + NADH + H+ <=> Galactitol + NAD+ (R01093, EC 1.1.1.21). Catalysed by aldehyde reductase: 139587694.
D-Tagatose 6-phosphate <=> D-Tagatose 1,6-bisphosphate. D-Tagatose 6-phosphate + ATP <=> D-Tagatose 1,6-bisphosphate + ADP (R03236, EC 2.7.1.11). Catalysed by 6-phosphofructokinase 1: PFKM (139586054), PFKP (139590840), PFKL (139594822).
D-Tagatose 6-phosphate <=> D-Tagatose 1,6-bisphosphate. CTP + D-Tagatose 6-phosphate <=> CDP + D-Tagatose 1,6-bisphosphate (R03237, EC 2.7.1.11). Catalysed by 6-phosphofructokinase 1: PFKM, PFKP, PFKL.
D-Tagatose 6-phosphate <=> D-Tagatose 1,6-bisphosphate. UTP + D-Tagatose 6-phosphate <=> UDP + D-Tagatose 1,6-bisphosphate (R03238, EC 2.7.1.11). Catalysed by 6-phosphofructokinase 1: PFKM, PFKP, PFKL.
D-Tagatose 6-phosphate <=> D-Tagatose 1,6-bisphosphate. ITP + D-Tagatose 6-phosphate <=> IDP + D-Tagatose 1,6-bisphosphate (R03239, EC 2.7.1.11). Catalysed by 6-phosphofructokinase 1: PFKM, PFKP, PFKL.
D-Galactose <=> Galactitol. D-Galactose + NADPH + H+ <=> Galactitol + NADP+ (R01095, EC 1.1.1.21). Catalysed by aldehyde reductase: 139587694.
UDP-alpha-D-galactose => Lactose. UDP-alpha-D-galactose + D-Glucose <=> UDP + Lactose (R00503, EC 2.4.1.22). Catalysed by beta-1,4-galactosyltransferase 1: B4GALT1 (139588835); beta-1,4-galactosyltransferase 2: B4GALT2 (139594430).
Lactose => alpha-D-Glucose + D-Galactose. Lactose + H2O <=> alpha-D-Glucose + D-Galactose (R01678, EC 3.2.1.108, 3.2.1.23). Catalysed by lactase-phlorizin hydrolase: LCT (139593910); beta-galactosidase: GLB1 (139591199).
alpha-D-Glucose <=> alpha-D-Glucose 6-phosphate. ATP + alpha-D-Glucose <=> ADP + alpha-D-Glucose 6-phosphate (R01786, EC 2.7.1.2). Catalysed by glucokinase: GCK (139585218).
alpha-D-Glucose 6-phosphate <=> alpha-D-Glucose. alpha-D-Glucose 6-phosphate + H2O <=> alpha-D-Glucose + Orthophosphate (R01788, EC 3.1.3.9). Catalysed by glucose-6-phosphatase: G6PC2 (139593710), G6PC3 (139601721), G6PC1 (139601834).
alpha-D-Galactosyl-(1->3)-1D-myo-inositol <=> D-Galactose + myo-Inositol. alpha-D-Galactosyl-(1->3)-1D-myo-inositol + H2O <=> myo-Inositol + D-Galactose (R01194, EC 3.2.1.22). Catalysed by alpha-galactosidase: GLA (139597371).
Raffinose => Sucrose. Raffinose + H2O <=> D-Galactose + Sucrose (R01103, EC 3.2.1.22). Catalysed by alpha-galactosidase: GLA.
Sucrose => D-Glucose + D-Fructose. Sucrose + H2O <=> D-Fructose + D-Glucose (R00801, EC 3.2.1.20). Catalysed by alpha-glucosidase: 139587654; maltase-glucoamylase: SI (139595142); lysosomal alpha-glucosidase: 139598063, GAA (139601907); neutral alpha-glucosidase C: GANC (139590127).
Melibiose => D-Galactose + D-Glucose. Melibiose + H2O <=> D-Galactose + D-Glucose (R01101, EC 3.2.1.22). Catalysed by alpha-galactosidase: GLA.
Stachyose => D-Galactose + Raffinose. Stachyose + H2O <=> Raffinose + D-Galactose (R03634, EC 3.2.1.22). Catalysed by alpha-galactosidase: GLA.
D-Gal alpha 1->6D-Gal alpha 1->6D-Glucose => Melibiose + D-Galactose. D-Gal alpha 1->6D-Gal alpha 1->6D-Glucose + H2O <=> D-Galactose + Melibiose (R05549, EC 3.2.1.22). Catalysed by alpha-galactosidase: GLA.
D-Glucose 1-phosphate <=> UDP-glucose. UTP + D-Glucose 1-phosphate <=> Diphosphate + UDP-glucose (R00289, EC 2.7.7.9). Catalysed by UTP--glucose-1-phosphate uridylyltransferase: UGP2 (139588859).
D-Glucose 1-phosphate <=> alpha-D-Glucose 6-phosphate (R00959, EC 5.4.2.2). Catalysed by phosphoglucomutase: PGM1 (139594574); phosphoglucomutase / phosphopentomutase: PGM2 (139592527).
3-beta-D-Galactosyl-sn-glycerol <=> Glycerol + D-Galactose. 3-beta-D-Galactosyl-sn-glycerol + H2O <=> D-Galactose + Glycerol (R01104, EC 3.2.1.22). Catalysed by alpha-galactosidase: GLA.
Epimelibiose <=> D-Mannose + D-Galactose. Epimelibiose + H2O <=> D-Mannose + D-Galactose (R01329, EC 3.2.1.22). Catalysed by alpha-galactosidase: GLA.
Melibiitol <=> D-Sorbitol + D-Galactose. Melibiitol + H2O <=> D-Sorbitol + D-Galactose (R02926, EC 3.2.1.22). Catalysed by alpha-galactosidase: GLA.

This pathway is Galactose metabolism - Agelaius tricolor (tricolored blackbird).
KEGG pathway atrc00052
Class: Metabolism > Carbohydrate metabolism

Modules complete in this genome:
Galactose degradation, Leloir pathway, galactose => alpha-D-glucose-1P (M00632)
UDP-Gal biosynthesis, Gal => UDP-Gal (M00554)
